Transport, extracellular in Hylemonella gracilis ATCC 19624
Subsystem of EMBL GEMs Hylemonella gracilis ATCC 19624, a genome-scale metabolic model of Hylemonella gracilis ATCC 19624. It holds 18 reactions and 10 genes.
The model file names no subsystems; reactions are grouped by the subsystem or pathway that their identifiers have in BiGG, VMH, KEGG or MetaCyc, so a group may be only a fragment of its pathway.

1. Acetaldehyde reversible transport
   Acetaldehyde [extracellular space] ⇌ Acetaldehyde [cytosol]
   Genes: none (spontaneous)

2. L arganine reversible transport via proton symport
   L-Arginine [extracellular space] + H+ [extracellular space] → L-Arginine [cytosol] + H+ [cytosol]
   Genes: WP_006296674.1

3. Benzoate transport (diffusion)
   Benzoate [extracellular space] ⇌ Benzoate [cytosol]
   Genes: none (spontaneous)

4. Lysine/Cadaverine antiporter
   1,5-Diaminopentane [cytosol] + H+ [extracellular space] + L-Lysine [extracellular space] → H+ [cytosol] + L-Lysine [cytosol] + 1,5-Diaminopentane [extracellular space]

5. CO2 transporter via diffusion
   CO2 [extracellular space] ⇌ CO2 [cytosol]
   Genes: none (spontaneous)

6. D lactate transport via proton symport
   H+ [extracellular space] + D-Lactate [extracellular space] ⇌ H+ [cytosol] + D-Lactate [cytosol]

7. H2O transport via diffusion
   H2O [extracellular space] ⇌ H2O [cytosol]
   Genes: none (spontaneous)

8. H2St
   Hydrogen sulfide [extracellular space] ⇌ Hydrogen sulfide [cytosol]
   Genes: none (spontaneous)

9. Lactose transport via proton symport
   H+ [extracellular space] + Lactose [extracellular space] ⇌ H+ [cytosol] + Lactose [cytosol]

10. Melibiose transport in via symport
   H+ [extracellular space] + Melibiose [extracellular space] → H+ [cytosol] + Melibiose [cytosol]

11. Sodium proton antiporter  HNA is 11
   Sodium [cytosol] + H+ [extracellular space] → H+ [cytosol] + Sodium [extracellular space]
   Genes: WP_006297920.1 or WP_006297923.1 or WP_006297925.1 or WP_006299563.1 or WP_039853059.1

12. Ammonia reversible transport
   Ammonium [extracellular space] ⇌ Ammonium [cytosol]
   Genes: WP_006298240.1 (can also be spontaneous)

13. O2 transport  diffusion
   O2 [extracellular space] ⇌ O2 [cytosol]
   Genes: none (spontaneous)

14. Phosphate reversible transport via symport
   H+ [extracellular space] + Phosphate [extracellular space] ⇌ H+ [cytosol] + Phosphate [cytosol]
   Genes: WP_006296000.1

15. Pantothenate sodium symporter
   Sodium [extracellular space] + (R)-Pantothenate [extracellular space] ⇌ Sodium [cytosol] + (R)-Pantothenate [cytosol]

16. L proline reversible transport via proton symport
   H+ [extracellular space] + L-Proline [extracellular space] ⇌ H+ [cytosol] + L-Proline [cytosol]
   Genes: WP_039853122.1

17. Pyridoxine transport via diffusion
   Pyridoxine [extracellular space] ⇌ Pyridoxine [cytosol]

18. Spermidine transport out via proton antiport
   Spermidine [cytosol] + H+ [extracellular space] → H+ [cytosol] + Spermidine [extracellular space]
   Genes: WP_006298050.1

Genes: WP_006296674.1, WP_006297920.1, WP_006297923.1, WP_006297925.1, WP_006299563.1, WP_039853059.1, WP_006298240.1, WP_006296000.1, WP_039853122.1, WP_006298050.1